Regulon: glysoja_026110 targets
Species: Glycine soja
Database: PlantRegMap
Method: promoter scan with the factor's binding motif, no further support

Genes with the motif in their promoter (997):
glysoja_000093, glysoja_000136, glysoja_000221, glysoja_000245, glysoja_000246, glysoja_000253, glysoja_000255, glysoja_000259, glysoja_000298, glysoja_000373, glysoja_000416, glysoja_000534, glysoja_000603, glysoja_000776, glysoja_000877, glysoja_001026, glysoja_001046, glysoja_001108, glysoja_001114, glysoja_001133, glysoja_001172, glysoja_001179, glysoja_001238, glysoja_001239, glysoja_001346,
glysoja_001359, glysoja_001360, glysoja_001426, glysoja_001509, glysoja_001580, glysoja_001616, glysoja_001621, glysoja_001745, glysoja_001774, glysoja_001781, glysoja_001861, glysoja_001946, glysoja_002004, glysoja_002110, glysoja_002145, glysoja_002175, glysoja_002177, glysoja_002195, glysoja_002196, glysoja_002200, glysoja_002268, glysoja_002304, glysoja_002307, glysoja_002484, glysoja_002492,
glysoja_002537, glysoja_002583, glysoja_002866, glysoja_002875, glysoja_002879, glysoja_002895, glysoja_003044, glysoja_003066, glysoja_003086, glysoja_003140, glysoja_003189, glysoja_003198, glysoja_003212, glysoja_003318, glysoja_003380, glysoja_003403, glysoja_003530, glysoja_003595, glysoja_003632, glysoja_003660, glysoja_003661, glysoja_003677, glysoja_003680, glysoja_003849, glysoja_003854,
glysoja_003955, glysoja_004025, glysoja_004116, glysoja_004207, glysoja_004243, glysoja_004254, glysoja_004292, glysoja_004408, glysoja_004480, glysoja_004583, glysoja_004592, glysoja_004622, glysoja_004852, glysoja_004987, glysoja_005031, glysoja_005062, glysoja_005138, glysoja_005165, glysoja_005224, glysoja_005259, glysoja_005280, glysoja_005365, glysoja_005493, glysoja_005523, glysoja_005575,
glysoja_005604, glysoja_005621, glysoja_005625, glysoja_005628, glysoja_005641, glysoja_005668, glysoja_005682, glysoja_005688, glysoja_005725, glysoja_005776, glysoja_005794, glysoja_005835, glysoja_005895, glysoja_005950, glysoja_005997, glysoja_006048, glysoja_006200, glysoja_006202, glysoja_006306, glysoja_006330, glysoja_006359, glysoja_006474, glysoja_006515, glysoja_006585, glysoja_006591,
glysoja_006638, glysoja_006757, glysoja_006759, glysoja_006799, glysoja_006829, glysoja_006880, glysoja_006927, glysoja_007016, glysoja_007160, glysoja_007179, glysoja_007237, glysoja_007260, glysoja_007278, glysoja_007299, glysoja_007335, glysoja_007337, glysoja_007391, glysoja_007435, glysoja_007483, glysoja_007495, glysoja_007517, glysoja_007595, glysoja_007611, glysoja_007612, glysoja_007629,
glysoja_007638, glysoja_007752, glysoja_007777, glysoja_007857, glysoja_007869, glysoja_007898, glysoja_007912, glysoja_007952, glysoja_007995, glysoja_008012, glysoja_008070, glysoja_008079, glysoja_008141, glysoja_008174, glysoja_008224, glysoja_008263, glysoja_008380, glysoja_008415, glysoja_008477, glysoja_008511, glysoja_008516, glysoja_008579, glysoja_008634, glysoja_008669, glysoja_008806,
glysoja_008919, glysoja_008925, glysoja_008938, glysoja_009152, glysoja_009153, glysoja_009158, glysoja_009185, glysoja_009325, glysoja_009506, glysoja_009557, glysoja_009559, glysoja_009560, glysoja_009630, glysoja_009675, glysoja_009703, glysoja_009727, glysoja_009775, glysoja_009863, glysoja_009936, glysoja_010088, glysoja_010220, glysoja_010223, glysoja_010326, glysoja_010399, glysoja_010500,
glysoja_010507, glysoja_010550, glysoja_010580, glysoja_010602, glysoja_010605, glysoja_010610, glysoja_010676, glysoja_010719, glysoja_010885, glysoja_010895, glysoja_010955, glysoja_010967, glysoja_010969, glysoja_010970, glysoja_011000, glysoja_011037, glysoja_011062, glysoja_011314, glysoja_011319, glysoja_011370, glysoja_011488, glysoja_011502, glysoja_011503, glysoja_011528, glysoja_011605,
glysoja_011638, glysoja_011738, glysoja_011813, glysoja_011841, glysoja_011899, glysoja_011906, glysoja_011941, glysoja_011945, glysoja_012131, glysoja_012148, glysoja_012156, glysoja_012185, glysoja_012262, glysoja_012313, glysoja_012337, glysoja_012343, glysoja_012368, glysoja_012389, glysoja_012415, glysoja_012448, glysoja_012561, glysoja_012664, glysoja_012768, glysoja_012860, glysoja_012861,
glysoja_012919, glysoja_012945, glysoja_012976, glysoja_013087, glysoja_013102, glysoja_013174, glysoja_013179, glysoja_013195, glysoja_013239, glysoja_013251, glysoja_013301, glysoja_013398, glysoja_013446, glysoja_013474, glysoja_013527, glysoja_013556, glysoja_013686, glysoja_013775, glysoja_013811, glysoja_013812, glysoja_013826, glysoja_013850, glysoja_013906, glysoja_014026, glysoja_014044,
glysoja_014087, glysoja_014114, glysoja_014186, glysoja_014189, glysoja_014416, glysoja_014418, glysoja_014459, glysoja_014582, glysoja_014604, glysoja_014676, glysoja_014757, glysoja_014801, glysoja_014825, glysoja_014828, glysoja_014875, glysoja_014878, glysoja_014918, glysoja_014925, glysoja_014928, glysoja_014959, glysoja_015108, glysoja_015126, glysoja_015200, glysoja_015298, glysoja_015401,
glysoja_015412, glysoja_015421, glysoja_015448, glysoja_015626, glysoja_015628, glysoja_015670, glysoja_015712, glysoja_015837, glysoja_015844, glysoja_015961, glysoja_015991, glysoja_016009, glysoja_016079, glysoja_016116, glysoja_016118, glysoja_016298, glysoja_016312, glysoja_016332, glysoja_016341, glysoja_016468, glysoja_016557, glysoja_016565, glysoja_016645, glysoja_016771, glysoja_016783,
glysoja_016863, glysoja_016993, glysoja_017038, glysoja_017066, glysoja_017081, glysoja_017228, glysoja_017282, glysoja_017308, glysoja_017316, glysoja_017329, glysoja_017373, glysoja_017422, glysoja_017486, glysoja_017530, glysoja_017540, glysoja_017563, glysoja_017730, glysoja_017807, glysoja_017836, glysoja_017860, glysoja_017914, glysoja_017972, glysoja_018022, glysoja_018030, glysoja_018057,
glysoja_018106, glysoja_018188, glysoja_018296, glysoja_018347, glysoja_018353, glysoja_018364, glysoja_018376, glysoja_018435, glysoja_018439, glysoja_018491, glysoja_018557, glysoja_018583, glysoja_018822, glysoja_018852, glysoja_018857, glysoja_018865, glysoja_018877, glysoja_018901, glysoja_018903, glysoja_018965, glysoja_018991, glysoja_019032, glysoja_019155, glysoja_019157, glysoja_019273,
glysoja_019297, glysoja_019355, glysoja_019416, glysoja_019423, glysoja_019489, glysoja_019555, glysoja_019575, glysoja_019587, glysoja_019675, glysoja_019735, glysoja_019824, glysoja_019875, glysoja_019899, glysoja_019910, glysoja_019942, glysoja_019946, glysoja_020017, glysoja_020039, glysoja_020111, glysoja_020144, glysoja_020183, glysoja_020278, glysoja_020301, glysoja_020314, glysoja_020500,
glysoja_020508, glysoja_020515, glysoja_020561, glysoja_020610, glysoja_020627, glysoja_020649, glysoja_020656, glysoja_020676, glysoja_020689, glysoja_020698, glysoja_020760, glysoja_020867, glysoja_020949, glysoja_020964, glysoja_021020, glysoja_021031, glysoja_021108, glysoja_021226, glysoja_021232, glysoja_021280, glysoja_021304, glysoja_021324, glysoja_021325, glysoja_021373, glysoja_021388,
glysoja_021391, glysoja_021456, glysoja_021500, glysoja_021521, glysoja_021632, glysoja_021709, glysoja_021731, glysoja_021736, glysoja_021780, glysoja_021791, glysoja_021805, glysoja_021822, glysoja_021886, glysoja_021961, glysoja_022031, glysoja_022081, glysoja_022083, glysoja_022136, glysoja_022174, glysoja_022179, glysoja_022263, glysoja_022321, glysoja_022346, glysoja_022374, glysoja_022402,
glysoja_022420, glysoja_022474, glysoja_022566, glysoja_022591, glysoja_022665, glysoja_022673, glysoja_022731, glysoja_022745, glysoja_022826, glysoja_022830, glysoja_022889, glysoja_022954, glysoja_023031, glysoja_023140, glysoja_023163, glysoja_023274, glysoja_023398, glysoja_023404, glysoja_023412, glysoja_023498, glysoja_023577, glysoja_023612, glysoja_023668, glysoja_023698, glysoja_023799,
glysoja_023808, glysoja_023852, glysoja_023949, glysoja_023950, glysoja_023980, glysoja_023981, glysoja_024124, glysoja_024217, glysoja_024233, glysoja_024240, glysoja_024279, glysoja_024282, glysoja_024294, glysoja_024299, glysoja_024306, glysoja_024338, glysoja_024368, glysoja_024391, glysoja_024531, glysoja_024555, glysoja_024599, glysoja_024650, glysoja_024655, glysoja_024674, glysoja_024779,
glysoja_024787, glysoja_024809, glysoja_024895, glysoja_024964, glysoja_025050, glysoja_025090, glysoja_025137, glysoja_025271, glysoja_025317, glysoja_025325, glysoja_025337, glysoja_025414, glysoja_025437, glysoja_025463, glysoja_025560, glysoja_025579, glysoja_025595, glysoja_025617, glysoja_025663, glysoja_025802, glysoja_025854, glysoja_025935, glysoja_025942, glysoja_025975, glysoja_026069,
glysoja_026129, glysoja_026136, glysoja_026204, glysoja_026232, glysoja_026239, glysoja_026372, glysoja_026509, glysoja_026589, glysoja_026617, glysoja_026635, glysoja_026717, glysoja_026725, glysoja_026748, glysoja_026776, glysoja_026806, glysoja_026816, glysoja_026857, glysoja_026969, glysoja_026984, glysoja_027015, glysoja_027029, glysoja_027040, glysoja_027043, glysoja_027093, glysoja_027094,
glysoja_027119, glysoja_027228, glysoja_027415, glysoja_027424, glysoja_027540, glysoja_027596, glysoja_027635, glysoja_027672, glysoja_027740, glysoja_027844, glysoja_027893, glysoja_027894, glysoja_027938, glysoja_027946, glysoja_027970, glysoja_027980, glysoja_028032, glysoja_028076, glysoja_028089, glysoja_028099, glysoja_028100, glysoja_028134, glysoja_028214, glysoja_028259, glysoja_028310,
glysoja_028331, glysoja_028343, glysoja_028353, glysoja_028409, glysoja_028454, glysoja_028463, glysoja_028464, glysoja_028480, glysoja_028522, glysoja_028595, glysoja_028670, glysoja_028695, glysoja_028820, glysoja_028891, glysoja_028919, glysoja_028950, glysoja_028976, glysoja_029035, glysoja_029038, glysoja_029055, glysoja_029173, glysoja_029179, glysoja_029180, glysoja_029226, glysoja_029241,
glysoja_029288, glysoja_029353, glysoja_029370, glysoja_029395, glysoja_029470, glysoja_029479, glysoja_029525, glysoja_029560, glysoja_029574, glysoja_029604, glysoja_029616, glysoja_029638, glysoja_029730, glysoja_029824, glysoja_029825, glysoja_029896, glysoja_029936, glysoja_029939, glysoja_029981, glysoja_030080, glysoja_030107, glysoja_030157, glysoja_030340, glysoja_030425, glysoja_030633,
glysoja_030642, glysoja_030644, glysoja_030651, glysoja_030703, glysoja_030762, glysoja_030781, glysoja_030798, glysoja_030802, glysoja_030878, glysoja_030903, glysoja_030960, glysoja_031083, glysoja_031139, glysoja_031258, glysoja_031390, glysoja_031423, glysoja_031609, glysoja_031620, glysoja_031628, glysoja_031651, glysoja_031773, glysoja_031783, glysoja_031864, glysoja_031954, glysoja_031965,
glysoja_032138, glysoja_032141, glysoja_032188, glysoja_032218, glysoja_032224, glysoja_032228, glysoja_032302, glysoja_032434, glysoja_032451, glysoja_032501, glysoja_032647, glysoja_032839, glysoja_032896, glysoja_032912, glysoja_032913, glysoja_033017, glysoja_033026, glysoja_033078, glysoja_033117, glysoja_033159, glysoja_033179, glysoja_033245, glysoja_033292, glysoja_033389, glysoja_033442,
glysoja_033510, glysoja_033519, glysoja_033532, glysoja_033545, glysoja_033748, glysoja_033840, glysoja_033868, glysoja_033889, glysoja_034178, glysoja_034243, glysoja_034312, glysoja_034360, glysoja_034392, glysoja_034578, glysoja_034579, glysoja_034606, glysoja_034611, glysoja_034622, glysoja_034634, glysoja_034644, glysoja_034679, glysoja_034687, glysoja_034713, glysoja_034727, glysoja_034729,
glysoja_034744, glysoja_034821, glysoja_034844, glysoja_034882, glysoja_034892, glysoja_034919, glysoja_034994, glysoja_035094, glysoja_035141, glysoja_035165, glysoja_035174, glysoja_035240, glysoja_035406, glysoja_035460, glysoja_035556, glysoja_035595, glysoja_035667, glysoja_035882, glysoja_035908, glysoja_035970, glysoja_035981, glysoja_036015, glysoja_036171, glysoja_036238, glysoja_036268,
glysoja_036276, glysoja_036322, glysoja_036343, glysoja_036370, glysoja_036436, glysoja_036472, glysoja_036490, glysoja_036494, glysoja_036516, glysoja_036536, glysoja_036636, glysoja_036745, glysoja_036754, glysoja_036804, glysoja_036826, glysoja_036869, glysoja_036880, glysoja_036906, glysoja_036909, glysoja_036956, glysoja_037128, glysoja_037131, glysoja_037134, glysoja_037166, glysoja_037182,
glysoja_037277, glysoja_037305, glysoja_037327, glysoja_037478, glysoja_037496, glysoja_037531, glysoja_037556, glysoja_037559, glysoja_037583, glysoja_037632, glysoja_037656, glysoja_037712, glysoja_037844, glysoja_037989, glysoja_038015, glysoja_038025, glysoja_038068, glysoja_038076, glysoja_038161, glysoja_038186, glysoja_038242, glysoja_038466, glysoja_038587, glysoja_038642, glysoja_038730,
glysoja_038761, glysoja_038859, glysoja_039014, glysoja_039024, glysoja_039058, glysoja_039074, glysoja_039174, glysoja_039211, glysoja_039248, glysoja_039269, glysoja_039398, glysoja_039481, glysoja_039567, glysoja_039644, glysoja_039671, glysoja_039773, glysoja_039844, glysoja_039855, glysoja_039967, glysoja_039990, glysoja_040052, glysoja_040323, glysoja_040372, glysoja_040464, glysoja_040567,
glysoja_040719, glysoja_040925, glysoja_040957, glysoja_040973, glysoja_041023, glysoja_041038, glysoja_041073, glysoja_041074, glysoja_041086, glysoja_041120, glysoja_041337, glysoja_041402, glysoja_041468, glysoja_041602, glysoja_041697, glysoja_041734, glysoja_041752, glysoja_041824, glysoja_041825, glysoja_041831, glysoja_041910, glysoja_042011, glysoja_042040, glysoja_042075, glysoja_042106,
glysoja_042198, glysoja_042322, glysoja_042358, glysoja_042418, glysoja_042456, glysoja_042461, glysoja_042637, glysoja_042741, glysoja_042801, glysoja_042808, glysoja_042823, glysoja_042889, glysoja_042901, glysoja_042952, glysoja_043002, glysoja_043159, glysoja_043179, glysoja_043196, glysoja_043211, glysoja_043231, glysoja_043242, glysoja_043297, glysoja_043300, glysoja_043425, glysoja_043472,
glysoja_043502, glysoja_043564, glysoja_043678, glysoja_043697, glysoja_043765, glysoja_043808, glysoja_043824, glysoja_043837, glysoja_043862, glysoja_043892, glysoja_043958, glysoja_044004, glysoja_044075, glysoja_044113, glysoja_044154, glysoja_044167, glysoja_044351, glysoja_044424, glysoja_044444, glysoja_044448, glysoja_044504, glysoja_044505, glysoja_044514, glysoja_044558, glysoja_044566,
glysoja_044584, glysoja_044682, glysoja_044737, glysoja_044819, glysoja_044906, glysoja_044971, glysoja_045010, glysoja_045025, glysoja_045042, glysoja_045061, glysoja_045062, glysoja_045076, glysoja_045202, glysoja_045250, glysoja_045251, glysoja_045257, glysoja_045263, glysoja_045268, glysoja_045292, glysoja_045297, glysoja_045337, glysoja_045383, glysoja_045434, glysoja_045441, glysoja_045460,
glysoja_045496, glysoja_045516, glysoja_045575, glysoja_045598, glysoja_045599, glysoja_045652, glysoja_045702, glysoja_045709, glysoja_045719, glysoja_045744, glysoja_045821, glysoja_045842, glysoja_045865, glysoja_045908, glysoja_045953, glysoja_045994, glysoja_046198, glysoja_046234, glysoja_046258, glysoja_046328, glysoja_046363, glysoja_046446, glysoja_046455, glysoja_046523, glysoja_046649,
glysoja_046682, glysoja_046783, glysoja_046795, glysoja_046823, glysoja_046826, glysoja_046880, glysoja_046881, glysoja_046918, glysoja_046956, glysoja_046979, glysoja_047092, glysoja_047119, glysoja_047244, glysoja_047257, glysoja_047258, glysoja_047392, glysoja_047394, glysoja_047500, glysoja_047535, glysoja_047548, glysoja_047642, glysoja_047655, glysoja_047746, glysoja_047757, glysoja_047888,
glysoja_047974, glysoja_047998, glysoja_048063, glysoja_048087, glysoja_048102, glysoja_048183, glysoja_048188, glysoja_048222, glysoja_048248, glysoja_048468, glysoja_048517, glysoja_048605, glysoja_048643, glysoja_048718, glysoja_048795, glysoja_048808, glysoja_048947, glysoja_049024, glysoja_049090, glysoja_049184, glysoja_049292, glysoja_049353, glysoja_049468, glysoja_049559, glysoja_049569,
glysoja_049684, glysoja_049753, glysoja_049758, glysoja_049766, glysoja_049780, glysoja_049931, glysoja_049942, glysoja_049961, glysoja_049994, glysoja_050003, glysoja_050024, glysoja_050025, glysoja_050042, glysoja_050131, glysoja_050170, glysoja_050204, glysoja_050229, glysoja_050263, glysoja_050286, glysoja_050343, glysoja_050383, glysoja_050393
